Organism: endosymbiont of Galathealinum brachiosum. Proteins placed by automatic annotation (unreviewed entries).

Sub-pathway: isopentenyl diphosphate from 1-deoxy-D-xylulose 5-phosphate
Step 1 of 6: 1-deoxy-D-xylulose-5-phosphate reductoisomerase (EC 1.1.1.267). Genes: dxr (DIZ80_02270, A0A370DK25)
  2-C-methyl-D-erythritol 4-phosphate + NADP(+) = 1-deoxy-D-xylulose 5-phosphate + NADPH + H(+) [RHEA:13717]
Step 2 of 6: 2-C-methyl-D-erythritol 4-phosphate cytidylyltransferase (EC 2.7.7.60). Genes: ispD (DIZ80_07030, A0A370DG55)
  2-C-methyl-D-erythritol 4-phosphate + CTP + H(+) = 4-CDP-2-C-methyl-D-erythritol + diphosphate [RHEA:13429]
Step 3 of 6: 4-(cytidine 5'-diphospho)-2-C-methyl-D-erythritol kinase (EC 2.7.1.148). Genes: ispE (DIZ80_15240, A0A370DAW1)
  4-CDP-2-C-methyl-D-erythritol + ATP = 4-CDP-2-C-methyl-D-erythritol 2-phosphate + ADP + H(+) [RHEA:18437]
Step 4 of 6: 2-C-methyl-D-erythritol 2,4-cyclodiphosphate synthase (EC 4.6.1.12). Genes: ispF (DIZ80_07645, A0A370DGF5)
  4-CDP-2-C-methyl-D-erythritol 2-phosphate = 2-C-methyl-D-erythritol 2,4-cyclic diphosphate + CMP [RHEA:23864]
Step 5 of 6: (E)-4-hydroxy-3-methylbut-2-enyl-diphosphate synthase (flavodoxin) (EC 1.17.7.3). Genes: ispG (DIZ80_01745, A0A370DL74)
  (2E)-4-hydroxy-3-methylbut-2-enyl diphosphate + oxidized [flavodoxin] + H2O + 2 H(+) = 2-C-methyl-D-erythritol 2,4-cyclic diphosphate + reduced [flavodoxin] [RHEA:43604]
Step 6 of 6: 4-hydroxy-3-methylbut-2-enyl diphosphate reductase (EC 1.17.7.4). Genes: ispH (DIZ80_09885, A0A370DCG7)
  isopentenyl diphosphate + 2 oxidized [2Fe-2S]-[ferredoxin] + H2O = (2E)-4-hydroxy-3-methylbut-2-enyl diphosphate + 2 reduced [2Fe-2S]-[ferredoxin] + 2 H(+) [RHEA:24488]
  dimethylallyl diphosphate + 2 oxidized [2Fe-2S]-[ferredoxin] + H2O = (2E)-4-hydroxy-3-methylbut-2-enyl diphosphate + 2 reduced [2Fe-2S]-[ferredoxin] + 2 H(+) [RHEA:24825]

Pathway: isopentenyl diphosphate biosynthesis via DXP pathway (isoprenoid biosynthesis) in endosymbiont of Galathealinum brachiosum.
